Organism: Nonomuraea polychroma. Proteins placed by automatic annotation (unreviewed entries).

Sub-pathway: N-formimidoyl-L-glutamate from L-histidine
Step 1 of 3: histidine ammonia-lyase (EC 4.3.1.3). Genes: EDD27_5076 (A0A438M9T8)
  L-histidine = trans-urocanate + NH4(+) [RHEA:21232]
Step 2 of 3: urocanate hydratase (EC 4.2.1.49). Genes: hutU (EDD27_10914, A0A438MRF6)
  4-imidazolone-5-propanoate = trans-urocanate + H2O [RHEA:13101]
Step 3 of 3: imidazolonepropionase (EC 3.5.2.7). Genes: hutI (EDD27_10922, A0A438MR05)
  4-imidazolone-5-propanoate + H2O = N-formimidoyl-L-glutamate [RHEA:23660]

Pathway: L-histidine degradation into L-glutamate (amino-acid degradation) in Nonomuraea polychroma.
